Organism: Garicola koreensis. Proteins placed by automatic annotation (unreviewed entries).

Sub-pathway: L-threonine from L-aspartate
Step 1 of 5: aspartate kinase (EC 2.7.2.4). Genes: FHX47_001522 (A0A7W5TRK4)
  L-aspartate + ATP = 4-phospho-L-aspartate + ADP [RHEA:23776]
Step 3 of 5: homoserine dehydrogenase (EC 1.1.1.3). Genes: FHX47_000370 (A0A7W5TQK9)
  L-homoserine + NAD(+) = L-aspartate 4-semialdehyde + NADH + H(+) [RHEA:15757]
  L-homoserine + NADP(+) = L-aspartate 4-semialdehyde + NADPH + H(+) [RHEA:15761]
Step 4 of 5: homoserine kinase (EC 2.7.1.39). Genes: thrB (FHX47_000372, A0A7W5TSX5)
  L-homoserine + ATP = O-phospho-L-homoserine + ADP + H(+) [RHEA:13985]
Step 5 of 5: threonine synthase (EC 4.2.3.1). Genes: FHX47_000371 (A0A7W5TST1)
  O-phospho-L-homoserine + H2O = L-threonine + phosphate [RHEA:10840]

Pathway: L-threonine biosynthesis (amino-acid biosynthesis) in Garicola koreensis.
